Lanosterol biosynthesis in Medicago sativa

Class: Terpene metabolism. Proteins placed by automatic annotation (unreviewed entries).

Sub-pathway: lanosterol from farnesyl diphosphate
Step 2 of 3: squalene monooxygenase (EC 1.14.14.17). Genes: SE1 (A0A1J0REM1)
  squalene + reduced [NADPH--hemoprotein reductase] + O2 = (S)-2,3-epoxysqualene + oxidized [NADPH--hemoprotein reductase] + H2O + H(+) [RHEA:25282]
